Organism: Sphingobium vermicomposti. Proteins placed by automatic annotation (unreviewed entries).

Sub-pathway: sirohydrochlorin from precorrin-2
Step 1 of 1: precorrin-2 dehydrogenase (EC 1.3.1.76). Genes: FHS54_002309 (A0A846M9I8)
  precorrin-2 + NAD(+) = sirohydrochlorin + NADH + 2 H(+) [RHEA:15613]

Not placed at a step:
Other members. Genes: FHS54_002296 (A0A846M509), FHS54_001642 (A0A846MH43)

Pathway: siroheme biosynthesis (porphyrin-containing compound metabolism) in Sphingobium vermicomposti.
